Glycerophospholipid metabolism in Streptomyces zinciresistens K42

Class: Membrane lipid metabolism. Proteins placed by automatic annotation (unreviewed entries).

Member: glycerol-3-phosphate dehydrogenase [NAD(P)(+)] (EC 1.1.1.94); glycerol-3-phosphate dehydrogenase (NAD(+)) (EC 1.1.1.8). Genes: gpsA (SZN_13185, G2GAW4), gpsA (SZN_25120, G2GHN7)
  sn-glycerol 3-phosphate + NAD(+) = dihydroxyacetone phosphate + NADH + H(+) [RHEA:11092]
  sn-glycerol 3-phosphate + NADP(+) = dihydroxyacetone phosphate + NADPH + H(+) [RHEA:11096]
